Arginine and proline metabolism - Bacillus cabrialesii
KEGG pathway bcab00330
Organism: Bacillus cabrialesii (Prokaryotes > Bacteria > Bacilli > Bacillus)
Derived from the reference map by orthology, which does not show that the pathway is active here.
Class: Metabolism > Amino acid metabolism

[Polyamine biosynthesis, arginine => agmatine => putrescine => spermidine (module M00133, complete in this genome)]
1. L-Arginine => Agmatine. L-Arginine <=> Agmatine + CO2 (R00566, EC 4.1.1.19). Catalysed by arginine decarboxylase: speA (EFK13_08125).
2. Agmatine => Putrescine. Agmatine + H2O <=> Putrescine + Urea (R01157, EC 3.5.3.11). Catalysed by agmatinase: speB (EFK13_19295).
3. New starting compound: S-Adenosyl-L-methionine => S-Adenosylmethioninamine. S-Adenosyl-L-methionine + H+ <=> S-Adenosylmethioninamine + CO2 (R00178, EC 4.1.1.50). Catalysed by S-adenosylmethionine decarboxylase: speD (EFK13_14755).
4. S-Adenosylmethioninamine + Putrescine => Spermidine. S-Adenosylmethioninamine + Putrescine <=> 5'-Methylthioadenosine + Spermidine (R01920, EC 2.5.1.16). Catalysed by spermidine synthase: speE (EFK13_19300).

[Proline metabolism (module M00972, complete in this genome)]
1. L-Ornithine <=> L-Glutamate 5-semialdehyde. L-Ornithine + 2-Oxoglutarate <=> L-Glutamate 5-semialdehyde + L-Glutamate (R00667, EC 2.6.1.13). Catalysed by ornithine--oxo-acid transaminase: rocD (EFK13_20700).
2. L-Glutamate 5-semialdehyde <=> (S)-1-Pyrroline-5-carboxylate. L-Glutamate 5-semialdehyde <=> (S)-1-Pyrroline-5-carboxylate + H2O (R03314). Non-enzymatic.
3. (S)-1-Pyrroline-5-carboxylate <=> L-Proline. L-Proline + NAD+ <=> (S)-1-Pyrroline-5-carboxylate + NADH + H+ (R01248, EC 1.5.1.2). Catalysed by pyrroline-5-carboxylate reductase: proG (EFK13_07225), proC (EFK13_10220), proC (EFK13_12085). Alternatively: L-Proline + NADP+ <=> (S)-1-Pyrroline-5-carboxylate + NADPH + H+ (R01251, EC 1.5.1.2). Catalysed by pyrroline-5-carboxylate reductase: proG, proC.
4. L-Proline => (S)-1-Pyrroline-5-carboxylate. L-Proline + Quinone <=> (S)-1-Pyrroline-5-carboxylate + Hydroquinone (R01253, EC 1.5.5.2). Catalysed by proline dehydrogenase: putB (EFK13_01995), EFK13_16850.

[Proline biosynthesis, glutamate => proline (module M00015, complete in this genome)]
1. L-Glutamate => L-Glutamyl 5-phosphate. ATP + L-Glutamate <=> ADP + L-Glutamyl 5-phosphate (R00239, EC 2.7.2.11). Catalysed by glutamate 5-kinase: proB (EFK13_07330), proB (EFK13_10215).
2. L-Glutamyl 5-phosphate => L-Glutamate 5-semialdehyde. L-Glutamate 5-semialdehyde + Orthophosphate + NADP+ <=> L-Glutamyl 5-phosphate + NADPH + H+ (R03313, EC 1.2.1.41). Catalysed by glutamate-5-semialdehyde dehydrogenase: proA (EFK13_07335).
3. L-Glutamate 5-semialdehyde <=> (S)-1-Pyrroline-5-carboxylate. L-Glutamate 5-semialdehyde <=> (S)-1-Pyrroline-5-carboxylate + H2O (R03314). Non-enzymatic.
4. (S)-1-Pyrroline-5-carboxylate <=> L-Proline. Reaction R01251 (proG, proC), as in step 3 of module M00972.

[Further reactions]
- N4-Acetylaminobutanal => 4-Acetamidobutanoate. N4-Acetylaminobutanal + NAD+ + H2O <=> 4-Acetamidobutanoate + NADH + H+ (R05050, EC 1.2.1.3). Catalysed by aldehyde dehydrogenase (NAD+): dhaS (EFK13_10685), EFK13_19530, EFK13_19975, EFK13_20470.
- L-Glutamate 5-semialdehyde => L-Glutamate. L-Glutamate 5-semialdehyde + NADP+ + H2O <=> L-Glutamate + NADPH + H+ (R13148, EC 1.2.1.88). Catalysed by 1-pyrroline-5-carboxylate dehydrogenase: pruA (EFK13_02000), pruA (EFK13_19440).
- L-Arginine => L-Ornithine. L-Arginine + H2O <=> L-Ornithine + Urea (R00551, EC 3.5.3.1). Catalysed by arginase: rocF (EFK13_20690).
- N(omega)-Hydroxyarginine => Nitric oxide. 2 N(omega)-Hydroxyarginine + Reduced flavodoxin + 2 Oxygen <=> 2 L-Citrulline + 2 Nitric oxide + Oxidized flavodoxin + 2 H2O (R11713, EC 1.14.14.47). Catalysed by nitric-oxide synthase, bacterial: nosA (EFK13_04355).
- L-Arginine => N(omega)-Hydroxyarginine. 2 L-Arginine + 2 Reduced flavodoxin + 2 Oxygen <=> 2 N(omega)-Hydroxyarginine + 2 Oxidized flavodoxin + 2 H2O (R11712, EC 1.14.14.47). Catalysed by nitric-oxide synthase, bacterial: nosA.
- 4-Aminobutyraldehyde => 4-Aminobutanoate. 4-Aminobutyraldehyde + NADP+ + H2O <=> 4-Aminobutanoate + NADPH + H+ (R01986, EC 1.2.1.3). Catalysed by aldehyde dehydrogenase (NAD+): dhaS, EFK13_19530, EFK13_19975, EFK13_20470.
- 4-Aminobutyraldehyde => 4-Aminobutanoate. 4-Aminobutyraldehyde + NAD+ + H2O <=> 4-Aminobutanoate + NADH + H+ (R02549, EC 1.2.1.3). Catalysed by aldehyde dehydrogenase (NAD+): dhaS, EFK13_19530, EFK13_19975, EFK13_20470.
- Putrescine => N-Acetylputrescine. Acetyl-CoA + Putrescine <=> CoA + N-Acetylputrescine (R01154, EC 2.3.1.57). Catalysed by diamine N-acetyltransferase: EFK13_13600.
- L-Glutamate 5-semialdehyde => L-Glutamate. L-Glutamate 5-semialdehyde + NAD+ + H2O <=> L-Glutamate + NADH + H+ (R00245, EC 1.2.1.88). Catalysed by 1-pyrroline-5-carboxylate dehydrogenase: pruA.
- (S)-1-Pyrroline-5-carboxylate => L-Glutamate. (S)-1-Pyrroline-5-carboxylate + NAD+ + 2 H2O <=> L-Glutamate + NADH + H+ (R00707, EC 1.2.1.88). Catalysed by 1-pyrroline-5-carboxylate dehydrogenase: pruA.
- L-1-Pyrroline-3-hydroxy-5-carboxylate => Hydroxyproline. Hydroxyproline + NAD+ <=> L-1-Pyrroline-3-hydroxy-5-carboxylate + NADH + H+ (R03291, EC 1.5.1.2). Catalysed by pyrroline-5-carboxylate reductase: proG, proC.
- L-1-Pyrroline-3-hydroxy-5-carboxylate => Hydroxyproline. Hydroxyproline + NADP+ <=> L-1-Pyrroline-3-hydroxy-5-carboxylate + NADPH + H+ (R03293, EC 1.5.1.2). Catalysed by pyrroline-5-carboxylate reductase: proG, proC.
- L-4-Hydroxyglutamate semialdehyde => L-erythro-4-Hydroxyglutamate. L-erythro-4-Hydroxyglutamate + NADH + H+ <=> L-4-Hydroxyglutamate semialdehyde + NAD+ + H2O (R05051, EC 1.2.1.88). Catalysed by 1-pyrroline-5-carboxylate dehydrogenase: pruA.
- L-erythro-4-Hydroxyglutamate => (4R)-4-Hydroxy-2-oxoglutarate. L-erythro-4-Hydroxyglutamate + 2-Oxoglutarate <=> (4R)-4-Hydroxy-2-oxoglutarate + L-Glutamate (R05052, EC 2.6.1.1). Catalysed by aspartate aminotransferase: aspB (EFK13_11345); aspartate aminotransferase: EFK13_05445.
- L-erythro-4-Hydroxyglutamate => (4R)-4-Hydroxy-2-oxoglutarate. D-Aspartate + (4R)-4-Hydroxy-2-oxoglutarate <=> Oxaloacetate + L-erythro-4-Hydroxyglutamate (R05053, EC 2.6.1.21). Catalysed by D-alanine transaminase: dat (EFK13_05490).
- L-1-Pyrroline-3-hydroxy-5-carboxylate => L-erythro-4-Hydroxyglutamate. L-1-Pyrroline-3-hydroxy-5-carboxylate + NAD+ + 2 H2O <=> L-erythro-4-Hydroxyglutamate + NADH + H+ (R04444, EC 1.2.1.88). Catalysed by 1-pyrroline-5-carboxylate dehydrogenase: pruA.
- L-1-Pyrroline-3-hydroxy-5-carboxylate => L-erythro-4-Hydroxyglutamate. L-1-Pyrroline-3-hydroxy-5-carboxylate + NADP+ + 2 H2O <=> L-erythro-4-Hydroxyglutamate + NADPH + H+ (R04445, EC 1.2.1.88). Catalysed by 1-pyrroline-5-carboxylate dehydrogenase: pruA.

[Other genes on the map]
- EFK13_10460: flavin monoamine oxidase family protein [K03334; EC 1.4.3.2]

[Modules complete in this genome]
- Polyamine biosynthesis, arginine => agmatine => putrescine => spermidine (M00133)
- Proline biosynthesis, glutamate => proline (M00015)
- Proline degradation, proline => glutamate (M00970)
- Proline metabolism (M00972)
